One subsystem of HepG2 (ecModels, cell_lines), a genome-scale metabolic model of Homo sapiens: 9 reactions and 11 genes.

reaction | equation | compartment | EC | gene rule | PMID
HMR_4330 | 3-oxopropanoate + glutamate <=> AKG + beta-alanine | mitochondria | 2.6.1.55, 2.6.1.19 | ABAT | -
HMR_4735 | acrylyl-CoA + H2O <=> 3-hydroxypropionyl-CoA | mitochondria | 4.2.1.17 | HADHA or ECHS1 | -
HMR_7991 | H2O + O2 + spermidine => 1,3-diaminopropane + 4-aminobutanal + H2O2 | cytosol | - | - | -
HMR_7992 | 1,3-diaminopropane + H2O + O2 => 3-amino-propanal + H2O2 + NH3 | cytosol | 1.4.3.6, 1.4.3.21, 1.4.3.22 | AOC3 | -
Aldehyde Dehydrogenase (NAD+) | 3-amino-propanal + H2O + NADP+ => beta-alanine + H+ + NADPH | cytosol | 1.2.1.3 | ALDH3A2 or ALDH2 or ALDH1B1 or ALDH9A1 or ALDH7A1 | -
HMR_4425 | ATP + beta-alanine + histidine => AMP + carnosine + PPi | cytosol | 6.3.2.11 | CARNS1 | -
HMR_4427 | carnosine + H2O => beta-alanine + histidine | cytosol | 3.4.13.3, 3.4.13.20 | CNDP2 | -
HMR_7993 | 3-amino-propanal + H2O + NAD+ => beta-alanine + H+ + NADH | cytosol | 1.2.1.3 | ALDH3A2 or ALDH2 or ALDH1B1 or ALDH9A1 or ALDH7A1 | -
HMR_4689 | 4-aminobutanal + H2O + NAD+ => 4-aminobutyrate + H+ + NADH | cytosol | - | ALDH9A1 | -

Genes: ALDH3A2, ALDH2, ALDH1B1, ALDH9A1, ALDH7A1, ABAT, CARNS1, CNDP2, HADHA, ECHS1, AOC3

Subsystem: beta-Alanine metabolism